Pyridoxine 5'-phosphate biosynthesis in Acidovorax temperans

Class: Cofactor biosynthesis. Proteins placed by automatic annotation (unreviewed entries).

Sub-pathway: pyridoxine 5'-phosphate from D-erythrose 4-phosphate
Step 3 of 5: phosphoserine transaminase (EC 2.6.1.52). Genes: serC (RP29_11550, A0A0D7K7J8)
  O-phospho-L-serine + 2-oxoglutarate = 3-phosphooxypyruvate + L-glutamate [RHEA:14329]
  4-(phosphooxy)-L-threonine + 2-oxoglutarate = (R)-3-hydroxy-2-oxo-4-phosphooxybutanoate + L-glutamate [RHEA:16573]
Step 5 of 5: pyridoxine 5'-phosphate synthase (EC 2.6.99.2). Genes: pdxJ (RP29_09895, A0A0D7K8D8)
  3-amino-2-oxopropyl phosphate + 1-deoxy-D-xylulose 5-phosphate = pyridoxine 5'-phosphate + phosphate + 2 H2O + H(+) [RHEA:15265]
